2041036.3 (emmamglass/ProbioticsAndWomensHealth): Terpenoid backbone biosynthesis
Organism: Corynebacterium gottingense
13 reactions and 11 genes.
The model file names no subsystems; reactions are grouped by the subsystem or pathway that their identifiers have in BiGG, VMH, KEGG or MetaCyc, so a group may be only a fragment of its pathway.
The model names genes by KEGG entries, such as cuv:CUREI_03855. These are probably homologs, not this organism's own genes.

- 4--cytidine5-diphospho-2-C-methyl-D-erythritol + ATP ⇌ 2-phospho-4--cytidine5-diphospho-2-C-methyl-D-erythritol + ADP + H+ in the cytosol. Cdp-Me Kinase (EC 2.7.1.148), encoded by cuv:CUREI_03855.
- 2-C-methyl-D-erythritol2-4-cyclodiphosphate + CMP → 2-phospho-4--cytidine5-diphospho-2-C-methyl-D-erythritol in the cytosol. 2-C-methyl-D-erythritol 2,4-cyclodiphosphate synthase (EC 4.6.1.12), encoded by cii:CIMIT_10140.
- 2-C-methyl-D-erythritol4-phosphate + NADP ⇌ 1-deoxy-D-xylulose5-phosphate + NADPH + H+ in the cytosol. 1-Deoxy-D-xylulose-5-phosphate isomeroreductase (EC 1.1.1.267), encoded by cii:CIMIT_07695.
- 2 H+ + 2-C-methyl-D-erythritol2-4-cyclodiphosphate + 2 Reducedferredoxin ⇌ H2O + 1-Hydroxy-2-methyl-2-butenyl 4-diphosphate + 2 Oxidizedferredoxin in the cytosol. (E)-4-hydroxy-3-methylbut-2-en-1-yl-diphosphate:oxidized ferredoxin (EC 1.17.7.1), encoded by cii:CIMIT_07685.
- 1-Hydroxy-2-methyl-2-butenyl 4-diphosphate + NADH + H+ → H2O + NAD + DMAPP in the cytosol. (E)-4-hydroxy-3-methylbut-2-en-1-yl diphosphate reductase (EC 1.17.1.2), encoded by cii:CIMIT_04060 or mtho:MOTHE_c13140.
- DMAPP + Isopentenyldiphosphate → PPi + H+ + Geranyldiphosphate in the cytosol. (2E,6E)-farnesyl diphosphate synthetase (EC 2.5.1.1), encoded by cii:CIMIT_08230.
- Isopentenyldiphosphate + Geranyldiphosphate → (2Z,6E)-Farnesyl diphosphate + PPi + H+ in the cytosol. Z-farnesyl diphosphate synthase (EC 2.5.1.68), encoded by cii:CIMIT_03975.
- Isopentenyldiphosphate + Geranyldiphosphate → Farnesyldiphosphate + PPi + H+ in the cytosol. (2E,6E)-farnesyl diphosphate synthase (EC 2.5.1.10), encoded by cii:CIMIT_08230.
- Isopentenyldiphosphate + Farnesyldiphosphate → Geranylgeranyl diphosphate + PPi + H+ in the cytosol. Trans,Trans-Farnesyl-Diphosphate:Isopentenyl-Diphosphate Farnesyltranstransferase (EC 2.5.1.29), encoded by cii:CIMIT_08230.
- 4 Isopentenyldiphosphate + Farnesyldiphosphate → all-trans-Heptaprenyl diphosphate + 4 PPi + 4 H+ in the cytosol. Heppp Synthase (EC 2.5.1.30), encoded by cii:CIMIT_01615.
- Isopentenyldiphosphate ⇌ DMAPP in the cytosol. Isopentenylpyrophosphate Isomerase (EC 5.3.3.2), encoded by cii:CIMIT_09085.
- NADPH + H+ + 1-Hydroxy-2-methyl-2-butenyl 4-diphosphate → H2O + NADP + Isopentenyldiphosphate in the cytosol. (E)-4-hydroxy-3-methylbut-2-en-1-yl diphosphate reductase (EC 1.17.1.2), encoded by cii:CIMIT_04060 or mtho:MOTHE_c13140.
- trans,trans,cis-Geranylgeranyl diphosphate + 7 Isopentenyldiphosphate → 7 PPi + 7 H+ + Bactoprenyl diphosphate in the cytosol. Di-Trans,Poly-Cis-Decaprenyl-Diphosphate:Isopentenyl-Diphosphate (EC 2.5.1.31), encoded by cii:CIMIT_08970.

Genes: cuv:CUREI_03855, cii:CIMIT_03975, cii:CIMIT_10140, cii:CIMIT_07695, cii:CIMIT_08230, cii:CIMIT_09085, cii:CIMIT_01615, cii:CIMIT_04060, mtho:MOTHE_c13140, cii:CIMIT_08970, cii:CIMIT_07685